Organism: Martinezella leucaenae. Proteins placed by automatic annotation (unreviewed entries).

Sub-pathway: L-glutamate from L-proline
Step 2 of 2: L-glutamate gamma-semialdehyde dehydrogenase (EC 1.2.1.88); proline dehydrogenase (EC 1.5.5.2). Genes: GGE60_003042 (A0A7W7EM58)
  L-glutamate 5-semialdehyde + NAD(+) + H2O = L-glutamate + NADH + 2 H(+) [RHEA:30235]
  L-proline + a quinone = (S)-1-pyrroline-5-carboxylate + a quinol + H(+) [RHEA:23784]

Pathway: L-proline degradation into L-glutamate (amino-acid degradation) in Martinezella leucaenae.
